Chorismate biosynthesis in Pseudonocardia autotrophica

Class: Metabolic intermediate biosynthesis. Proteins placed by automatic annotation (unreviewed entries).

Sub-pathway: chorismate from D-erythrose 4-phosphate and phosphoenolpyruvate
Step 1 of 7: 3-deoxy-7-phosphoheptulonate synthase (EC 2.5.1.54). Genes: aroG_2 (BG845_04810, A0A1Y2MQP8), aroG_1 (BG845_01319, A0A1Y2N5F3)
  D-erythrose 4-phosphate + phosphoenolpyruvate + H2O = 7-phospho-2-dehydro-3-deoxy-D-arabino-heptonate + phosphate [RHEA:14717]
Step 2 of 7: 3-dehydroquinate synthase (EC 4.2.3.4). Genes: aroB (BG845_01731, A0A1Y2N2J5)
  7-phospho-2-dehydro-3-deoxy-D-arabino-heptonate = 3-dehydroquinate + phosphate [RHEA:21968]
Step 3 of 7: 3-dehydroquinate dehydratase (EC 4.2.1.10). Genes: aroQ (BG845_03125, A0A1Y2MXG4)
  3-dehydroquinate = 3-dehydroshikimate + H2O [RHEA:21096]
Step 5 of 7: shikimate kinase (EC 2.7.1.71). Genes: aroK (BG845_01732, A0A1Y2N2K3)
  shikimate + ATP = 3-phosphoshikimate + ADP + H(+) [RHEA:13121]
Step 6 of 7: 3-phosphoshikimate 1-carboxyvinyltransferase (EC 2.5.1.19). Genes: aroA (BG845_02626, A0A1Y2MZT0)
  3-phosphoshikimate + phosphoenolpyruvate = 5-O-(1-carboxyvinyl)-3-phosphoshikimate + phosphate [RHEA:21256]
Step 7 of 7: chorismate synthase (EC 4.2.3.5). Genes: aroC (BG845_01733, A0A1Y2N2L1)
  5-O-(1-carboxyvinyl)-3-phosphoshikimate = chorismate + phosphate [RHEA:21020]
